Organism: Aureimonas jatrophae. Proteins placed by automatic annotation (unreviewed entries).

Member: L-erythrulose-1-phosphate isomerase (EC 5.3.1.33). Genes: tpiA (SAMN05192530_103404, A0A1H0GX73), SAMN05192530_106196 (A0A1H0JIB6)
  L-erythrulose 1-phosphate = D-erythrulose 4-phosphate [RHEA:49588]

Pathway: erythritol degradation (carbohydrate metabolism) in Aureimonas jatrophae.
